superpathway of ammonia assimilation (plants)

Organism: Camellia sinensis
Source: TeaCyc enzyme list, placed on PMN pathways by enzyme name (computationally predicted pathway/genome database)

Steps:
[ammonia assimilation cycle II]
1. ammonium + L-glutamate + ATP => H+ + L-glutamine + ADP + phosphate (EC 6.3.1.2; GLUTAMINESYN-RXN)
   enzyme: glutamine synthetase, encoded by CSS0026308, CSS0026524, CSS0007224, CSS0007310, CSS0011691, CSS0034978, CSS0049154, CSS0015313, CSS0037306, CSS0039174, CSS0039720
2. 2-oxoglutarate + L-glutamine + 2 reduced ferredoxin [iron-sulfur] cluster + 2 H+ => 2 L-glutamate + 2 oxidized ferredoxin [iron-sulfur] cluster (EC 1.4.7.1; GLUTAMATE-SYNTHASE-FERREDOXIN-RXN)
   enzyme: glutamate synthase (ferredoxin), encoded by CSS0022197, CSS0044676, CSS0013560, CSS0039913
[L-glutamate biosynthesis IV]
3. L-glutamine + 2-oxoglutarate + NADH + H+ => 2 L-glutamate + NAD+ (EC 1.4.1.14; GLUTAMATE-SYNTHASE-NADH-RXN)
   enzyme: glutamate synthase, encoded by CSS0007758, CSS0050330

Genes (17): CSS0026308, CSS0026524, CSS0007224, CSS0007310, CSS0011691, CSS0034978, CSS0049154, CSS0015313, CSS0037306, CSS0039174, CSS0039720, CSS0022197, CSS0044676, CSS0013560, CSS0039913, CSS0007758, CSS0050330

Identifier: PWY-3282
Synonyms: GS/GOGAT pathway
Pathway class: Ammonia Assimilation
Sub-pathways: ammonia assimilation cycle II; ammonia assimilation cycle I
Evidence in the reference record: curator inference

Summary (from the reference record of this pathway):
The primary nitrogen assimilation routes in photosynthetic eukaryotes and prokaryotes are nitrogen fixation, nitrate assimilation, and ammonia assimilation. Ammonia is liberated by photorespiration, protein and amino acid metabolism, and the breakdown of nitrogen transport compounds. The rate of ammonia generation during photorespiration is about 10 times the rate of nitrate assimilation. The ammonia released from photorespiration is immediately re-assimilated via the ammonia assimilation cycle. The net result of this cycle is the conversion of one molecule of ammonia to one molecule of glutamate at the expense of one ATP molecule. The pathway includes two steps catalyzed by glutamine synthetase (GS) and glutamate synthase (also known as glutamine oxoglutarate aminotansferase or GOGAT), and thus is often referred to as the GS/GOGAT pathway. Two types of GOGAT are known in photosynthetic organisms - NADH-dependent, and ferredoxin-dependent. NADH-GOGAT is found in the nucleus of vascular plants, fungi, and diatoms. The ferredoxin-dependent enzyme is only found in Cyanobacteria and photosynthetic eukaryotes. Plants possess both enzymes. An NADPH-dependent version of GOGAT is found in non-photosynthetic bacteria and archaea (see ammonia assimilation cycle III).
